L-homocysteine biosynthesis in Todus mexicanus

Class: Amino-acid biosynthesis. Proteins placed by automatic annotation (unreviewed entries).

Sub-pathway: L-homocysteine from S-adenosyl-L-homocysteine
Step 1 of 1: adenosylhomocysteinase (EC 3.13.2.1). Genes: Ahcya (TODMEX_R07220, A0A851D4W9)
  S-adenosyl-L-homocysteine + H2O = L-homocysteine + adenosine [RHEA:21708]
